Pathway: Meiosis - yeast - Eremothecium gossypii
KEGG pathway ago04113
Organism: Eremothecium gossypii (Eukaryotes > Fungi > Ascomycetes > Saccharomycetes)
Projected from a reference pathway through KEGG orthologs, so not all of it need apply to this organism.
Class: Cellular Processes > Cell growth and death

During meiosis, a single round of DNA replication is followed by two rounds of chromosome segregation, called meiosis I and meiosis II. At meiosis I, one pair of sister chromatids recombines with, then segregates from, its homologous pair, while the sister chromatids segregate from each other at meoisis II. In yeast, the switch to enter growth phase or meiosis phase is controlled by nutritional signals. At the onset of meiosis, nutritional signaling pathways converge on transcriptional regulation of Ime1. Ime1 is a transcriptional activator to promote expression of early meiosis-specific genes required for pre-meiotic DNA replication and meiotic recombination. Two of the early meiosis-specific genes, a transcriptional activator, Ndt80, and a CDK2 homolog, Ime2, are required for the transcription of middle meiosis-specific genes, which includes B-type cyclin genes and genes involved in spore wall formation. Polo-like kinase Cdc5, whose expression is activated by Ndt80, is required for the critical step in meiotic progression. Cdc5 regulates sister-kinetochore co-orientation by promoting the localization of Mam1 and Lrs4, components of the co-orientation complex, to kinetochores. Cdc5 also phosphorylates the meiotic cohesin subunit Rec8, which is essential for its cleavage and removal by separase. Moreover, Cdc5 promotes the release of protein phosphatase Cdc14 from the nuclezus, which is required for anaphase I spindle disassembly and exit from meiosis I. The centromeric protein Sgo1 is a key regulator of meiotic chromosome segregation. Sgo1 with PP2A may protect pericentromeric but not arm cohesion of sister chromatids during meiosis I. Sgo1 then disappears at meiosis II to allow sister chromatids to separate.

[Interactions and regulation (reference wiring, genes placed by orthology)]
  D-Glucose is linked to the complex of AGOS_AEL089C [GPR1] + AGOS_ABR158W [GNAI] (relation type not given).
  The complex of AGOS_AEL089C [GPR1] + AGOS_ABR158W [GNAI] activates AGOS_AAL162C [adenylate cyclase].
  AGOS_ADL262W [KRAS] activates AGOS_AAL162C [adenylate cyclase].
  AGOS_AFR166C [PPP1C]/AGOS_AER334C [PPP1C]/AGOS_AFL051W [PPP1C] indirectly inhibits AGOS_AGR260W [RED1] by phosphorylation.
  The complex of AGOS_AGR260W [RED1] + AGOS_ACL029W [HORMAD] indirectly activates AGOS_AAL045C [SUM1].
  The complex of AGOS_AGR260W [RED1] + AGOS_ACL029W [HORMAD] indirectly inhibits AGOS_AEL149C [SWE1] by phosphorylation.
  AGOS_AAL045C [SUM1] represses expression of AGOS_AGR347W [NDT80], AGOS_ABL089W [GIP1], AGOS_AFR724C [SPS1], AGOS_ABR127C [SPS4] and AGOS_AFR571W [SPR3].
  AGOS_AGR347W [NDT80] induces expression of AGOS_ABL089W [GIP1], AGOS_AFR724C [SPS1], AGOS_ABR127C [SPS4], AGOS_AFR571W [SPR3], AGOS_ADR068W [CLB3_4] and AGOS_ACL006W [CDC5].
  AGOS_ACL006W [CDC5] inhibits AGOS_AEL292W [REC8] by phosphorylation.
  AGOS_ACL006W [CDC5] indirectly activates AGOS_AGL304W [MAM1], AGOS_AER329C [LRS4] and AGOS_AEL025W [CDC14].
  AGOS_AEL025W [CDC14] indirectly activates AGOS_ADR058C [CDC28].
  AGOS_ADR058C [CDC28] inhibits AGOS_ADL135C [AMA1] by phosphorylation.
  AGOS_AGL304W [MAM1] binds AGOS_AER329C [LRS4].
  AGOS_AEL149C [SWE1] inhibits AGOS_ADR058C [CDC28] by phosphorylation.
  AGOS_ADR379C [MEK1] activates AGOS_AGR260W [RED1] by phosphorylation.
  The complex of AGOS_AFL075W [DDC1] + AGOS_AGR289C [MEC3] + AGOS_ADR411W [HRAD1] binds AGOS_AGR112C [HRAD17].
  The complex of AGOS_AFL075W [DDC1] + AGOS_AGR289C [MEC3] + AGOS_ADR411W [HRAD1] activates AGOS_ABR108C [MEC1].
  AGOS_ABR108C [MEC1] activates AGOS_AGR260W [RED1], AGOS_AGR173C [RAD9], AGOS_AEL185C [CHEK1] and AGOS_ACR142W [RAD53] by phosphorylation.
  AGOS_ACR142W [RAD53] activates AGOS_ACL006W [CDC5] by phosphorylation.
  AGOS_AGR173C [RAD9] activates AGOS_ACR142W [RAD53].
  AGOS_AGR173C [RAD9] indirectly activates AGOS_AEL185C [CHEK1].
  AGOS_AEL185C [CHEK1] activates AGOS_AGR083W [PDS1] by phosphorylation.
  AGOS_AGR083W [PDS1] inhibits AGOS_AAR089C [ESP1].
  AGOS_AAR089C [ESP1] inhibits the complex of AGOS_AAL182W [SMC3] + AGOS_AGL023W [SMC1] + AGOS_AEL292W [REC8] + AGOS_ADL093W [STAG1_2] and AGOS_AEL025W [CDC14].
  AGOS_AGR112C [HRAD17] activates AGOS_ABR108C [MEC1].
  The complex of AGOS_ACR043W [MAD2] + AGOS_AFL065C [MAD1] inhibits the complex of AGOS_AFR021W [APC1] group (AGOS_AFR021W [APC1], AGOS_AGL193W [APC2], AGOS_AGL294W [APC3], AGOS_AGR078C [APC4], AGOS_AAL094W [APC5], AGOS_ACR168W [APC6], AGOS_ABR206W [APC8], AGOS_AGR070C [APC9], AGOS_AFR272W [APC10], AGOS_AER016C [APC11], AGOS_AEL221C [SWM1]) + AGOS_AFL014C [CDC20].
  The complex of AGOS_AFR021W [APC1] group + AGOS_AFL014C [CDC20] inhibits AGOS_AGR083W [PDS1] by ubiquitination.
  AGOS_AAR089C [ESP1] inhibits the complex of AGOS_AAL182W [SMC3] + AGOS_AGL023W [SMC1] + AGOS_AEL292W [REC8] + AGOS_ADL093W [STAG1_2].
  AGOS_AGR315C [BUB1] indirectly activates AGOS_ADR218W [SGO1].
  AGOS_ADR218W [SGO1] binds the complex of AGOS_AEL333W [PPP2R5] + AGOS_ACR279C [PPP2R1]/AGOS_ADR099C [PPP2C].
  The complex of AGOS_AEL333W [PPP2R5] + AGOS_ACR279C [PPP2R1]/AGOS_ADR099C [PPP2C] indirectly activates AGOS_AEL292W [REC8].
  The complex of AGOS_AFR021W [APC1] group + AGOS_ADL135C [AMA1] inhibits AGOS_AGR083W [PDS1] and AGOS_AFR130W [SSP1] by ubiquitination.
  The complex of AGOS_ADR058C [CDC28] + AGOS_ADR384W [CLN3] activates the complex of AGOS_AFR690C [SWI6] + AGOS_AGL297C [SWI4] by phosphorylation.
  The complex of AGOS_AFR690C [SWI6] + AGOS_AGL297C [SWI4] induces expression of AGOS_AFL174C [CLN2].
  AGOS_AFL090W [PKA]/AGOS_AEL115C [PKA] inhibits AGOS_ABR089C [MSN2_4] by phosphorylation.
  AGOS_AFL090W [PKA]/AGOS_AEL115C [PKA] activates AGOS_ABR055C [EFG1] by phosphorylation.
  AGOS_AFL090W [PKA]/AGOS_AEL115C [PKA] inhibits AGOS_ACR218W [RIM15] by phosphorylation.
  AGOS_ACR218W [RIM15] activates AGOS_AGL099C [UME6] by phosphorylation.
  AGOS_AGL099C [UME6] represses expression of AGOS_AFR076W [IME2].
  AGOS_AFR076W [IME2] activates AGOS_ABR240W [SIC1] and AGOS_AGR347W [NDT80] by phosphorylation.
  AGOS_AFR076W [IME2] inhibits AGOS_AAL045C [SUM1] by phosphorylation.
  AGOS_ABR240W [SIC1] inhibits the complex of AGOS_ADR058C [CDC28] + AGOS_AAR100C [CLB5_6].
  The complex of AGOS_ADR058C [CDC28] + AGOS_AAR100C [CLB5_6] activates AGOS_AFR621C [CDC6] by phosphorylation.
  AGOS_AFR621C [CDC6] binds AGOS_AER133C [ORC1] group (AGOS_AER133C [ORC1], AGOS_AGR028C [ORC2], AGOS_AAL169C [ORC3], AGOS_ABR178C [ORC4], AGOS_AFR656C [ORC5], AGOS_ABR135C [ORC6]).
  AGOS_AER133C [ORC1] group binds AGOS_AGR276W [MCM5] group (AGOS_AGR276W [MCM5], AGOS_ADR041W [MCM7], AGOS_ADL026W [MCM4], AGOS_AFR178W [MCM2], AGOS_AFR355C [MCM3], AGOS_AFR546W [MCM6]).
  AGOS_AGR276W [MCM5] group binds AGOS_AFR353W [TAH11].
  AGOS_AFR353W [TAH11] binds AGOS_AFR621C [CDC6].
  AGOS_ADR253W [MDS1] activates AGOS_AGL099C [UME6] by phosphorylation.
  AGOS_AGR071C [CDC45] binds AGOS_AGR276W [MCM5] group.
  The complex of AGOS_AER216C [CDC7] + AGOS_AGL205C [DBF4] activates AGOS_AGR276W [MCM5] group by phosphorylation.

[Genes]
  AGOS_AFR420W: AFR420Wp [K07203; EC 2.7.11.1]
  AGOS_ADR384W: ADR384Wp [K06646]
  AGOS_ADR058C: ADR058Cp [K04563; EC 2.7.11.22]
  AGOS_AGL297C: AGL297Cp [K06649]
  AGOS_AFR690C: AFR690Cp [K06648]
  AGOS_AFL174C: AFL174Cp [K06650]
  AGOS_AFR751W: AFR751Wp [K09358]
  AGOS_ADL394C: ADL394Cp [K09358]
  AGOS_AFL204C: AFL204Cp [K08139]
  AGOS_AFL205C: AFL205Cp [K08139]
  AGOS_AFL207C: AFL207Cp [K08139]
  AGOS_ADR091W: ADR091Wp [K08139]
  AGOS_AFR602W: AFR602Wp [K08139]
  AGOS_AEL230W: AEL230Wp [K12761; EC 2.7.11.1]
  AGOS_AEL089C: AEL089Cp [K12762]
  AGOS_ABR158W: ABR158Wp [K04630]
  AGOS_ADL262W: ADL262Wp [K07827]
  AGOS_AAL162C: AAL162Cp [K01768; EC 4.6.1.1]
  AGOS_AFL090W: AFL090Wp [K04345; EC 2.7.11.11]
  AGOS_AEL115C: AEL115Cp [K04345; EC 2.7.11.11]
  AGOS_ABR089C: ABR089Cp [K09468]
  AGOS_ABR055C: ABR055Cp [K12763]
  AGOS_AFR076W: AFR076Wp [K12765; EC 2.7.11.1]
  AGOS_ABR240W: ABR240Wp [K03085]
  AGOS_AAR100C: AAR100Cp [K06651]
  AGOS_AFR621C: AFR621Cp [K02213]
  AGOS_AFR353W: AFR353Wp [K12414]
  AGOS_AER133C: AER133Cp [K02603]
  AGOS_AGR028C: AGR028Cp [K02604]
  AGOS_AAL169C: AAL169Cp [K02605]
  AGOS_ABR178C: ABR178Cp [K02606]
  AGOS_AFR656C: AFR656Cp [K02607]
  AGOS_ABR135C: ABR135Cp [K02608]
  AGOS_AFR178W: AFR178Wp [K02540; EC 5.6.2.3]
  AGOS_AFR355C: AFR355Cp [K02541; EC 5.6.2.3]
  AGOS_ADL026W: ADL026Wp [K02212; EC 5.6.2.3]
  AGOS_AGR276W: AGR276Wp [K02209; EC 5.6.2.3]
  AGOS_AFR546W: AFR546Wp [K02542; EC 5.6.2.3]
  AGOS_ADR041W: ADR041Wp [K02210; EC 5.6.2.3]
  AGOS_AGR071C: AGR071Cp [K06628]
  AGOS_AER216C: AER216Cp [K02214; EC 2.7.11.1]
  AGOS_AGL205C: AGL205Cp [K02309]
  AGOS_ADR253W: ADR253Wp [K12766; EC 2.7.11.1]
  AGOS_ACR218W: ACR218Wp [K12767; EC 2.7.11.36]
  AGOS_AGL099C: AGL099Cp [K09243]
  AGOS_ADR025W: ADR025Wp [K10878]
  AGOS_AGR101C: AGR101Cp [K10872]
  AGOS_AAL085C: AAL085Cp [K12768]
  AGOS_AGR347W: AGR347Wp [K12769]
  AGOS_ABL089W: ABL089Wp [K12770]
  AGOS_AFR724C: AFR724Cp [K12771; EC 2.7.11.1]
  AGOS_ABR127C: ABR127Cp [K12772]
  AGOS_AFR571W: AFR571Wp [K12773]
  AGOS_ADR068W: ADR068Wp [K06659]
  AGOS_ACL006W: ACL006Wp [K06660; EC 2.7.11.21]
  AGOS_AGR229W: AGR229Wp [K12575]
  AGOS_AEL025W: AEL025Wp [K06639; EC 3.1.3.16, 3.1.3.48]
  AGOS_AGL304W: AGL304Wp [K12774]
  AGOS_AER329C: AER329Cp [K12775]
  AGOS_AFR166C: AFR166Cp [K06269; EC 3.1.3.16]
  AGOS_AER334C: AER334Cp [K06269; EC 3.1.3.16]
  AGOS_AFL051W: AFL051Wp [K06269; EC 3.1.3.16]
  AGOS_ADR379C: ADR379Cp [K12776; EC 2.7.11.1]
  AGOS_AGR260W: AGR260Wp [K12777]
  AGOS_ACL029W: ACL029Wp [K12778]
  AGOS_AAL045C: AAL045Cp [K12779]
  AGOS_AEL149C: AEL149Cp [K03114; EC 2.7.11.1]
  AGOS_AGR289C: AGR289Cp [K02544]
  AGOS_AFL075W: AFL075Wp [K06663]
  AGOS_ADR411W: ADR411Wp [K02830; EC 3.1.11.2]
  AGOS_AGR112C: AGR112Cp [K06662]
  AGOS_ABR108C: ABR108Cp [K02543]
  AGOS_AGR173C: AGR173Cp [K06661]
  AGOS_ACR142W: ACR142Wp [K02831; EC 2.7.11.-]
  AGOS_AEL185C: AEL185Cp [K02216; EC 2.7.11.1]
  AGOS_AGR083W: AGR083Wp [K02627]
  AGOS_AAR089C: AAR089Cp [K02365; EC 3.4.22.49]
  AGOS_AGL023W: AGL023Wp [K06636]
  AGOS_AAL182W: AAL182Wp [K06669]
  AGOS_AEL292W: AEL292Wp [K12780]
  AGOS_ADL093W: ADL093Wp [K06671]
  AGOS_ACR043W: ACR043Wp [K02537]
  AGOS_AFL065C: AFL065Cp [K06679]
  AGOS_AFR021W: AFR021Wp [K03348]
  AGOS_AGL193W: AGL193Wp [K03349]
  AGOS_AGL294W: AGL294Wp [K03350]
  AGOS_AGR078C: AGR078Cp [K03351]
  AGOS_AAL094W: AAL094Wp [K03352]
  AGOS_ACR168W: ACR168Wp [K03353]
  AGOS_ABR206W: ABR206Wp [K03355]
  AGOS_AGR070C: AGR070Cp [K03356]
  AGOS_AFR272W: AFR272Wp [K03357]
  AGOS_AER016C: AER016Cp [K03358]
  AGOS_AEL221C: AEL221Cp [K12416]
  AGOS_AFL014C: AFL014Cp [K03363]
  AGOS_AGR315C: AGR315Cp [K02178; EC 2.7.11.1]
  AGOS_ADR218W: ADR218Wp [K11582]
  AGOS_AEL333W: AEL333Wp [K11584]
  AGOS_ADR099C: ADR099Cp [K04382; EC 3.1.3.16]
  AGOS_ACR279C: ACR279Cp [K03456]
  AGOS_ADL135C: ADL135Cp [K12782]
  AGOS_AFR130W: AFR130Wp [K12783]
  AGOS_AER223C: AER223Cp [K06683; EC 2.7.11.1]

[Compounds on the reference map, across all species]
D-Glucose; HCO3-; 3',5'-Cyclic AMP
